Carbohydrates and related molecules in Microcystis aeruginosa NIES 843
Subsystem of EMBL GEMs Microcystis aeruginosa NIES 843, a genome-scale metabolic model of Microcystis aeruginosa NIES 843. It holds 3 reactions and 2 genes.
The model file names no subsystems; reactions are grouped by the subsystem or pathway that their identifiers have in BiGG, VMH, KEGG or MetaCyc, so a group may be only a fragment of its pathway.

1. Aldehyde dehydrogenase  aminoacetaldehyde  NAD (ALDD31_1)
   H2O + Nicotinamide adenine dinucleotide + Aminoacetaldehyde → Glycine + H+ + Nicotinamide adenine dinucleotide - reduced  (cytosol)

2. Arabinose reductase (ARABRr), EC 1.1.1.2, 1.1.1.21
   L-Arabinose + H+ + Nicotinamide adenine dinucleotide phosphate - reduced ⇌ Nicotinamide adenine dinucleotide phosphate + L Arabinitol  (cytosol)
   Genes: WP_012268030.1

3. FORAMD, EC 3.5.1.49
   H2O + Formamide → Formate + Ammonium  (cytosol)
   Genes: WP_012265562.1

Genes: WP_012268030.1, WP_012265562.1